Phospholipid metabolism in Delphinapterus leucas

Class: Lipid metabolism. Proteins placed by automatic annotation (unreviewed entries).

Member: 1-acylglycerophosphocholine O-acyltransferase (EC 2.3.1.23); 1-acylglycerol-3-phosphate O-acyltransferase (EC 2.3.1.51); 1-alkylglycerophosphocholine O-acetyltransferase (EC 2.3.1.67); plasmalogen synthase (EC 2.3.1.25). Genes: LPCAT2 (A0A2Y9LM59)
  a 1-acyl-sn-glycero-3-phosphocholine + an acyl-CoA = a 1,2-diacyl-sn-glycero-3-phosphocholine + CoA [RHEA:12937]
  1-hexadecanoyl-sn-glycero-3-phosphocholine + (9Z)-octadecenoyl-CoA = 1-hexadecanoyl-2-(9Z-octadecenoyl)-sn-glycero-3-phosphocholine + CoA [RHEA:35991]
  a 1-acyl-sn-glycero-3-phosphate + an acyl-CoA = a 1,2-diacyl-sn-glycero-3-phosphate + CoA [RHEA:19709]
  a 1-O-alkyl-sn-glycero-3-phosphocholine + acetyl-CoA = a 1-O-alkyl-2-acetyl-sn-glycero-3-phosphocholine + CoA [RHEA:18461]
  1-O-hexadecyl-sn-glycero-3-phosphocholine + acetyl-CoA = 1-O-hexadecyl-2-acetyl-sn-glycero-3-phosphocholine + CoA [RHEA:37719]
  a 1-O-(1Z-alkenyl)-sn-glycero-3-phosphocholine + an acyl-CoA = a 1-O-(1Z-alkenyl)-2-acyl-sn-glycero-3-phosphocholine + CoA [RHEA:10344]
  1-hexadecanoyl-sn-glycero-3-phosphocholine + acetyl-CoA = 1-hexadecanoyl-2-acetyl-sn-glycero-3-phosphocholine + CoA [RHEA:37703]
  1-hexadecanoyl-sn-glycero-3-phosphate + (9Z)-octadecenoyl-CoA = 1-hexadecanoyl-2-(9Z-octadecenoyl)-sn-glycero-3-phosphate + CoA [RHEA:33187]
  1-(9Z-octadecenoyl)-sn-glycero-3-phosphate + (9Z)-octadecenoyl-CoA = 1,2-di-(9Z-octadecenoyl)-sn-glycero-3-phosphate + CoA [RHEA:37131]
  1-octadecanoyl-sn-glycero-3-phosphate + (9Z)-octadecenoyl-CoA = 1-octadecanoyl-2-(9Z-octadecenoyl)-sn-glycero-3-phosphate + CoA [RHEA:37163]
  1-O-octadecyl-sn-glycero-3-phosphocholine + (5Z,8Z,11Z,14Z)-eicosatetraenoyl-CoA = 1-O-octadecyl-2-(5Z,8Z,11Z,14Z)-eicosatetraenoyl-sn-glycero-3-phosphocholine + CoA [RHEA:37747]
  1-heptadecanoyl-sn-glycero-3-phosphate + (9Z)-octadecenoyl-CoA = 1-heptadecanoyl-2-(9Z)-octadecenoyl-sn-glycero-3-phosphate + CoA [RHEA:37151]
  1-(9Z-octadecenoyl)-sn-glycero-3-phosphate + tetradecanoyl-CoA = 1-(9Z)-octadecenoyl-2-tetradecanoyl-sn-glycero-3-phosphate + CoA [RHEA:37171]
  1-(9Z-octadecenoyl)-sn-glycero-3-phosphate + hexadecanoyl-CoA = 1-(9Z)-octadecenoyl-2-hexadecanoyl-sn-glycero-3-phosphate + CoA [RHEA:37143]
  heptadecanoyl-CoA + 1-(9Z-octadecenoyl)-sn-glycero-3-phosphate = 1-(9Z)-octadecenoyl-2-heptadecanoyl-sn-glycero-3-phosphate + CoA [RHEA:37155]
  1-O-octadecyl-sn-glycero-3-phosphocholine + acetyl-CoA = 1-O-octadecyl-2-acetyl-sn-glycero-3-phosphocholine + CoA [RHEA:37699]
  a 1-O-(1Z-alkenyl)-sn-glycero-3-phosphocholine + acetyl-CoA = 1-O-(1Z)-alkenyl-2-acetyl-sn-glycero-3-phosphocholine + CoA [RHEA:37711]
  1-(9Z-octadecenoyl)-sn-glycero-3-phosphate + (9Z,12Z)-octadecadienoyl-CoA = 1-(9Z)-octadecenoyl-2-(9Z,12Z)-octadecadienoyl-sn-glycero-3-phosphate + CoA [RHEA:37159]
  1-octadecanoyl-sn-glycero-3-phosphocholine + acetyl-CoA = 1-octadecanoyl-2-acetyl-sn-glycero-3-phosphocholine + CoA [RHEA:37707]
  pentadecanoyl-CoA + 1-(9Z-octadecenoyl)-sn-glycero-3-phosphate = 1-(9Z)-octadecenoyl-2-pentadecanoyl-sn-glycero-3-phosphate + CoA [RHEA:37175]
  nonadecanoyl-CoA + 1-(9Z-octadecenoyl)-sn-glycero-3-phosphate = 1-(9Z)-octadecenoyl-2-nonadecanoyl-sn-glycero-3-phosphate + CoA [RHEA:37595]
Member: 1-acylglycerophosphocholine O-acyltransferase (EC 2.3.1.23); 1-acylglycerol-3-phosphate O-acyltransferase (EC 2.3.1.51); 1-alkylglycerophosphocholine O-acetyltransferase (EC 2.3.1.67); plasmalogen synthase (EC 2.3.1.25). Genes: LPCAT2 (A0A2Y9LMX3)
  a 1-acyl-sn-glycero-3-phosphocholine + an acyl-CoA = a 1,2-diacyl-sn-glycero-3-phosphocholine + CoA [RHEA:12937]
  1-hexadecanoyl-sn-glycero-3-phosphocholine + (9Z)-octadecenoyl-CoA = 1-hexadecanoyl-2-(9Z-octadecenoyl)-sn-glycero-3-phosphocholine + CoA [RHEA:35991]
  a 1-acyl-sn-glycero-3-phosphate + an acyl-CoA = a 1,2-diacyl-sn-glycero-3-phosphate + CoA [RHEA:19709]
  a 1-O-alkyl-sn-glycero-3-phosphocholine + acetyl-CoA = a 1-O-alkyl-2-acetyl-sn-glycero-3-phosphocholine + CoA [RHEA:18461]
  1-O-hexadecyl-sn-glycero-3-phosphocholine + acetyl-CoA = 1-O-hexadecyl-2-acetyl-sn-glycero-3-phosphocholine + CoA [RHEA:37719]
  1-hexadecanoyl-sn-glycero-3-phosphocholine + acetyl-CoA = 1-hexadecanoyl-2-acetyl-sn-glycero-3-phosphocholine + CoA [RHEA:37703]
  a 1-O-(1Z-alkenyl)-sn-glycero-3-phosphocholine + an acyl-CoA = a 1-O-(1Z-alkenyl)-2-acyl-sn-glycero-3-phosphocholine + CoA [RHEA:10344]
  1-hexadecanoyl-sn-glycero-3-phosphate + (9Z)-octadecenoyl-CoA = 1-hexadecanoyl-2-(9Z-octadecenoyl)-sn-glycero-3-phosphate + CoA [RHEA:33187]
  1-(9Z-octadecenoyl)-sn-glycero-3-phosphate + (9Z)-octadecenoyl-CoA = 1,2-di-(9Z-octadecenoyl)-sn-glycero-3-phosphate + CoA [RHEA:37131]
  1-O-octadecyl-sn-glycero-3-phosphocholine + acetyl-CoA = 1-O-octadecyl-2-acetyl-sn-glycero-3-phosphocholine + CoA [RHEA:37699]
  pentadecanoyl-CoA + 1-(9Z-octadecenoyl)-sn-glycero-3-phosphate = 1-(9Z)-octadecenoyl-2-pentadecanoyl-sn-glycero-3-phosphate + CoA [RHEA:37175]
  1-O-octadecyl-sn-glycero-3-phosphocholine + (5Z,8Z,11Z,14Z)-eicosatetraenoyl-CoA = 1-O-octadecyl-2-(5Z,8Z,11Z,14Z)-eicosatetraenoyl-sn-glycero-3-phosphocholine + CoA [RHEA:37747]
  nonadecanoyl-CoA + 1-(9Z-octadecenoyl)-sn-glycero-3-phosphate = 1-(9Z)-octadecenoyl-2-nonadecanoyl-sn-glycero-3-phosphate + CoA [RHEA:37595]
  1-octadecanoyl-sn-glycero-3-phosphate + (9Z)-octadecenoyl-CoA = 1-octadecanoyl-2-(9Z-octadecenoyl)-sn-glycero-3-phosphate + CoA [RHEA:37163]
  a 1-O-(1Z-alkenyl)-sn-glycero-3-phosphocholine + acetyl-CoA = 1-O-(1Z)-alkenyl-2-acetyl-sn-glycero-3-phosphocholine + CoA [RHEA:37711]
  1-(9Z-octadecenoyl)-sn-glycero-3-phosphate + tetradecanoyl-CoA = 1-(9Z)-octadecenoyl-2-tetradecanoyl-sn-glycero-3-phosphate + CoA [RHEA:37171]
  1-(9Z-octadecenoyl)-sn-glycero-3-phosphate + hexadecanoyl-CoA = 1-(9Z)-octadecenoyl-2-hexadecanoyl-sn-glycero-3-phosphate + CoA [RHEA:37143]
  heptadecanoyl-CoA + 1-(9Z-octadecenoyl)-sn-glycero-3-phosphate = 1-(9Z)-octadecenoyl-2-heptadecanoyl-sn-glycero-3-phosphate + CoA [RHEA:37155]
  1-heptadecanoyl-sn-glycero-3-phosphate + (9Z)-octadecenoyl-CoA = 1-heptadecanoyl-2-(9Z)-octadecenoyl-sn-glycero-3-phosphate + CoA [RHEA:37151]
  1-(9Z-octadecenoyl)-sn-glycero-3-phosphate + (9Z,12Z)-octadecadienoyl-CoA = 1-(9Z)-octadecenoyl-2-(9Z,12Z)-octadecadienoyl-sn-glycero-3-phosphate + CoA [RHEA:37159]
  1-octadecanoyl-sn-glycero-3-phosphocholine + acetyl-CoA = 1-octadecanoyl-2-acetyl-sn-glycero-3-phosphocholine + CoA [RHEA:37707]
Member: 1-acylglycerophosphocholine O-acyltransferase (EC 2.3.1.23); 1-acylglycerol-3-phosphate O-acyltransferase (EC 2.3.1.51); 1-alkylglycerophosphocholine O-acetyltransferase (EC 2.3.1.67); plasmalogen synthase (EC 2.3.1.25). Genes: LPCAT1 (A0A2Y9P159)
  a 1-acyl-sn-glycero-3-phosphocholine + an acyl-CoA = a 1,2-diacyl-sn-glycero-3-phosphocholine + CoA [RHEA:12937]
  1-hexadecanoyl-sn-glycero-3-phosphocholine + (9Z)-octadecenoyl-CoA = 1-hexadecanoyl-2-(9Z-octadecenoyl)-sn-glycero-3-phosphocholine + CoA [RHEA:35991]
  a 1-acyl-sn-glycero-3-phosphate + an acyl-CoA = a 1,2-diacyl-sn-glycero-3-phosphate + CoA [RHEA:19709]
  (9Z,12Z)-octadecadienoyl-CoA + 1-hexadecanoyl-sn-glycero-3-phosphocholine = 1-hexadecanoyl-2-(9Z,12Z-octadecadienoyl)-sn-glycero-3-phosphocholine + CoA [RHEA:35995]
  a 1-O-alkyl-sn-glycero-3-phosphocholine + acetyl-CoA = a 1-O-alkyl-2-acetyl-sn-glycero-3-phosphocholine + CoA [RHEA:18461]
  1-hexadecanoyl-sn-glycero-3-phosphocholine + hexadecanoyl-CoA = 1,2-dihexadecanoyl-sn-glycero-3-phosphocholine + CoA [RHEA:35983]
  1-dodecanoyl-sn-glycero-3-phosphocholine + hexadecanoyl-CoA = 1-dodecanoyl-2-hexadecanoyl-sn-glycero-3-phosphocholine + CoA [RHEA:37511]
  a 1-O-(1Z-alkenyl)-sn-glycero-3-phosphocholine + an acyl-CoA = a 1-O-(1Z-alkenyl)-2-acyl-sn-glycero-3-phosphocholine + CoA [RHEA:10344]
  1-tetradecanoyl-sn-glycero-3-phosphocholine + hexadecanoyl-CoA = 1-tetradecanoyl-2-hexadecanoyl-sn-glycero-3-phosphocholine + CoA [RHEA:37655]
  1-octadecanoyl-sn-glycero-3-phosphocholine + hexadecanoyl-CoA = 1-octadecanoyl-2-hexadecanoyl-sn-glycero-3-phosphocholine + CoA [RHEA:37527]
  dodecanoyl-CoA + 1-hexadecanoyl-sn-glycero-3-phosphocholine = 1-hexadecanoyl-2-dodecanoyl-sn-glycero-3-phosphocholine + CoA [RHEA:37515]
  1-O-hexadecyl-sn-glycero-3-phosphocholine + acetyl-CoA = 1-O-hexadecyl-2-acetyl-sn-glycero-3-phosphocholine + CoA [RHEA:37719]
  1-hexadecanoyl-sn-glycero-3-phosphocholine + acetyl-CoA = 1-hexadecanoyl-2-acetyl-sn-glycero-3-phosphocholine + CoA [RHEA:37703]
  1-(9Z-octadecenoyl)-sn-glycero-3-phosphocholine + hexadecanoyl-CoA = 1-(9Z-octadecenoyl)-2-hexadecanoyl-sn-glycero-3-phosphocholine + CoA [RHEA:37383]
  a 1-acyl-sn-glycero-3-phosphocholine + hexadecanoyl-CoA = 1-acyl-2-hexadecanoyl-sn-glycero-3-phosphocholine + CoA [RHEA:37803]
  (4Z,7Z,10Z,13Z,16Z,19Z)-docosahexaenoyl-CoA + 1-hexadecanoyl-sn-glycero-3-phosphocholine = 1-hexadecanoyl-2-(4Z,7Z,10Z,13Z,16Z,19Z-docosahexaenoyl)-sn-glycero-3-phosphocholine + CoA [RHEA:37475]
  1-acyl-sn-glycero-3-phospho-(1'-sn-glycerol) + an acyl-CoA = a 1,2-diacyl-sn-glycero-3-phospho-(1'-sn-glycerol) + CoA [RHEA:33203]
  1-acyl-sn-glycero-3-phospho-(1'-sn-glycerol) + hexadecanoyl-CoA = 1-acyl-2-hexadecanoyl-sn-glycero-3-phospho-(1'-sn-glycerol) + CoA [RHEA:37807]
  eicosanoyl-CoA + 1-hexadecanoyl-sn-glycero-3-phosphocholine = 1-hexadecanoyl-2-eicosanoyl-sn-glycero-3-phosphocholine + CoA [RHEA:43264]
  1-O-octadecyl-sn-glycero-3-phosphocholine + hexadecanoyl-CoA = 1-O-octadecyl-2-hexadecanoyl-sn-glycero-3-phosphocholine + CoA [RHEA:37839]
  a 1-acyl-sn-glycero-3-phosphate + hexadecanoyl-CoA = 1-acyl-2-hexadecanoyl-sn-glycero-3-phosphate + CoA [RHEA:33315]
  a 1-O-(1Z-alkenyl)-sn-glycero-3-phosphocholine + hexadecanoyl-CoA = 1-O-(1Z)-alkenyl-2-hexadecanoyl-sn-glycero-3-phosphocholine + CoA [RHEA:37819]
  1-eicosanoyl-sn-glycero-3-phosphocholine + hexadecanoyl-CoA = 1-eicosanoyl-2-hexadecanoyl-sn-glycero-3-phosphocholine + CoA [RHEA:37843]
  tetradecanoyl-CoA + 1-hexadecanoyl-sn-glycero-3-phosphocholine = 1-hexadecanoyl-2-tetradecanoyl-sn-glycero-3-phosphocholine + CoA [RHEA:37867]
  1-hexadecanoyl-sn-glycero-3-phospho-(1'-sn-glycerol) + hexadecanoyl-CoA = 1,2-dihexadecanoyl-sn-glycero-3-phospho-(1'-sn-glycerol) + CoA [RHEA:35851]
  hexanoyl-CoA + 1-hexadecanoyl-sn-glycero-3-phosphocholine = 1-hexadecanoyl-2-hexanoyl-sn-glycero-3-phosphocholine + CoA [RHEA:37855]
  decanoyl-CoA + 1-hexadecanoyl-sn-glycero-3-phosphocholine = 1-hexadecanoyl-2-decanoyl-sn-glycero-3-phosphocholine + CoA [RHEA:37863]
  1-O-hexadecyl-sn-glycero-3-phosphocholine + hexadecanoyl-CoA = 1-O-hexadecyl-2-hexadecanoyl-sn-glycero-3-phosphocholine + CoA [RHEA:37811]
  octanoyl-CoA + 1-hexadecanoyl-sn-glycero-3-phosphocholine = 1-hexadecanoyl-2-octanoyl-sn-glycero-3-phosphocholine + CoA [RHEA:37859]
Member: 1-acylglycerophosphocholine O-acyltransferase (EC 2.3.1.23); 1-acylglycerol-3-phosphate O-acyltransferase (EC 2.3.1.51); 1-alkylglycerophosphocholine O-acetyltransferase (EC 2.3.1.67); plasmalogen synthase (EC 2.3.1.25). Genes: LPCAT1 (A0A2Y9NPF9)
  a 1-acyl-sn-glycero-3-phosphocholine + an acyl-CoA = a 1,2-diacyl-sn-glycero-3-phosphocholine + CoA [RHEA:12937]
  1-hexadecanoyl-sn-glycero-3-phosphocholine + (9Z)-octadecenoyl-CoA = 1-hexadecanoyl-2-(9Z-octadecenoyl)-sn-glycero-3-phosphocholine + CoA [RHEA:35991]
  a 1-acyl-sn-glycero-3-phosphate + an acyl-CoA = a 1,2-diacyl-sn-glycero-3-phosphate + CoA [RHEA:19709]
  (9Z,12Z)-octadecadienoyl-CoA + 1-hexadecanoyl-sn-glycero-3-phosphocholine = 1-hexadecanoyl-2-(9Z,12Z-octadecadienoyl)-sn-glycero-3-phosphocholine + CoA [RHEA:35995]
  a 1-O-alkyl-sn-glycero-3-phosphocholine + acetyl-CoA = a 1-O-alkyl-2-acetyl-sn-glycero-3-phosphocholine + CoA [RHEA:18461]
  1-(9Z-octadecenoyl)-sn-glycero-3-phosphocholine + hexadecanoyl-CoA = 1-(9Z-octadecenoyl)-2-hexadecanoyl-sn-glycero-3-phosphocholine + CoA [RHEA:37383]
  1-dodecanoyl-sn-glycero-3-phosphocholine + hexadecanoyl-CoA = 1-dodecanoyl-2-hexadecanoyl-sn-glycero-3-phosphocholine + CoA [RHEA:37511]
  dodecanoyl-CoA + 1-hexadecanoyl-sn-glycero-3-phosphocholine = 1-hexadecanoyl-2-dodecanoyl-sn-glycero-3-phosphocholine + CoA [RHEA:37515]
  1-tetradecanoyl-sn-glycero-3-phosphocholine + hexadecanoyl-CoA = 1-tetradecanoyl-2-hexadecanoyl-sn-glycero-3-phosphocholine + CoA [RHEA:37655]
  1-O-hexadecyl-sn-glycero-3-phosphocholine + acetyl-CoA = 1-O-hexadecyl-2-acetyl-sn-glycero-3-phosphocholine + CoA [RHEA:37719]
  1-hexadecanoyl-sn-glycero-3-phosphocholine + acetyl-CoA = 1-hexadecanoyl-2-acetyl-sn-glycero-3-phosphocholine + CoA [RHEA:37703]
  a 1-O-(1Z-alkenyl)-sn-glycero-3-phosphocholine + an acyl-CoA = a 1-O-(1Z-alkenyl)-2-acyl-sn-glycero-3-phosphocholine + CoA [RHEA:10344]
  1-hexadecanoyl-sn-glycero-3-phosphocholine + hexadecanoyl-CoA = 1,2-dihexadecanoyl-sn-glycero-3-phosphocholine + CoA [RHEA:35983]
  1-octadecanoyl-sn-glycero-3-phosphocholine + hexadecanoyl-CoA = 1-octadecanoyl-2-hexadecanoyl-sn-glycero-3-phosphocholine + CoA [RHEA:37527]
  a 1-acyl-sn-glycero-3-phosphocholine + hexadecanoyl-CoA = 1-acyl-2-hexadecanoyl-sn-glycero-3-phosphocholine + CoA [RHEA:37803]
  (4Z,7Z,10Z,13Z,16Z,19Z)-docosahexaenoyl-CoA + 1-hexadecanoyl-sn-glycero-3-phosphocholine = 1-hexadecanoyl-2-(4Z,7Z,10Z,13Z,16Z,19Z-docosahexaenoyl)-sn-glycero-3-phosphocholine + CoA [RHEA:37475]
  1-acyl-sn-glycero-3-phospho-(1'-sn-glycerol) + an acyl-CoA = a 1,2-diacyl-sn-glycero-3-phospho-(1'-sn-glycerol) + CoA [RHEA:33203]
  1-hexadecanoyl-sn-glycero-3-phospho-(1'-sn-glycerol) + hexadecanoyl-CoA = 1,2-dihexadecanoyl-sn-glycero-3-phospho-(1'-sn-glycerol) + CoA [RHEA:35851]
  hexanoyl-CoA + 1-hexadecanoyl-sn-glycero-3-phosphocholine = 1-hexadecanoyl-2-hexanoyl-sn-glycero-3-phosphocholine + CoA [RHEA:37855]
  1-acyl-sn-glycero-3-phospho-(1'-sn-glycerol) + hexadecanoyl-CoA = 1-acyl-2-hexadecanoyl-sn-glycero-3-phospho-(1'-sn-glycerol) + CoA [RHEA:37807]
  decanoyl-CoA + 1-hexadecanoyl-sn-glycero-3-phosphocholine = 1-hexadecanoyl-2-decanoyl-sn-glycero-3-phosphocholine + CoA [RHEA:37863]
  a 1-acyl-sn-glycero-3-phosphate + hexadecanoyl-CoA = 1-acyl-2-hexadecanoyl-sn-glycero-3-phosphate + CoA [RHEA:33315]
  eicosanoyl-CoA + 1-hexadecanoyl-sn-glycero-3-phosphocholine = 1-hexadecanoyl-2-eicosanoyl-sn-glycero-3-phosphocholine + CoA [RHEA:43264]
  1-O-hexadecyl-sn-glycero-3-phosphocholine + hexadecanoyl-CoA = 1-O-hexadecyl-2-hexadecanoyl-sn-glycero-3-phosphocholine + CoA [RHEA:37811]
  tetradecanoyl-CoA + 1-hexadecanoyl-sn-glycero-3-phosphocholine = 1-hexadecanoyl-2-tetradecanoyl-sn-glycero-3-phosphocholine + CoA [RHEA:37867]
  1-eicosanoyl-sn-glycero-3-phosphocholine + hexadecanoyl-CoA = 1-eicosanoyl-2-hexadecanoyl-sn-glycero-3-phosphocholine + CoA [RHEA:37843]
  1-O-octadecyl-sn-glycero-3-phosphocholine + hexadecanoyl-CoA = 1-O-octadecyl-2-hexadecanoyl-sn-glycero-3-phosphocholine + CoA [RHEA:37839]
  a 1-O-(1Z-alkenyl)-sn-glycero-3-phosphocholine + hexadecanoyl-CoA = 1-O-(1Z)-alkenyl-2-hexadecanoyl-sn-glycero-3-phosphocholine + CoA [RHEA:37819]
  octanoyl-CoA + 1-hexadecanoyl-sn-glycero-3-phosphocholine = 1-hexadecanoyl-2-octanoyl-sn-glycero-3-phosphocholine + CoA [RHEA:37859]
Member: 1-acylglycerophosphocholine O-acyltransferase (EC 2.3.1.23); 1-acylglycerol-3-phosphate O-acyltransferase (EC 2.3.1.51); 1-alkylglycerophosphocholine O-acetyltransferase (EC 2.3.1.67); plasmalogen synthase (EC 2.3.1.25). Genes: LPCAT1 (A0A2Y9P4E9)
  a 1-acyl-sn-glycero-3-phosphocholine + an acyl-CoA = a 1,2-diacyl-sn-glycero-3-phosphocholine + CoA [RHEA:12937]
  1-hexadecanoyl-sn-glycero-3-phosphocholine + (9Z)-octadecenoyl-CoA = 1-hexadecanoyl-2-(9Z-octadecenoyl)-sn-glycero-3-phosphocholine + CoA [RHEA:35991]
  a 1-acyl-sn-glycero-3-phosphate + an acyl-CoA = a 1,2-diacyl-sn-glycero-3-phosphate + CoA [RHEA:19709]
  (9Z,12Z)-octadecadienoyl-CoA + 1-hexadecanoyl-sn-glycero-3-phosphocholine = 1-hexadecanoyl-2-(9Z,12Z-octadecadienoyl)-sn-glycero-3-phosphocholine + CoA [RHEA:35995]
  a 1-O-alkyl-sn-glycero-3-phosphocholine + acetyl-CoA = a 1-O-alkyl-2-acetyl-sn-glycero-3-phosphocholine + CoA [RHEA:18461]
  1-(9Z-octadecenoyl)-sn-glycero-3-phosphocholine + hexadecanoyl-CoA = 1-(9Z-octadecenoyl)-2-hexadecanoyl-sn-glycero-3-phosphocholine + CoA [RHEA:37383]
  1-O-hexadecyl-sn-glycero-3-phosphocholine + acetyl-CoA = 1-O-hexadecyl-2-acetyl-sn-glycero-3-phosphocholine + CoA [RHEA:37719]
  1-octadecanoyl-sn-glycero-3-phosphocholine + hexadecanoyl-CoA = 1-octadecanoyl-2-hexadecanoyl-sn-glycero-3-phosphocholine + CoA [RHEA:37527]
  1-hexadecanoyl-sn-glycero-3-phosphocholine + hexadecanoyl-CoA = 1,2-dihexadecanoyl-sn-glycero-3-phosphocholine + CoA [RHEA:35983]
  1-dodecanoyl-sn-glycero-3-phosphocholine + hexadecanoyl-CoA = 1-dodecanoyl-2-hexadecanoyl-sn-glycero-3-phosphocholine + CoA [RHEA:37511]
  1-tetradecanoyl-sn-glycero-3-phosphocholine + hexadecanoyl-CoA = 1-tetradecanoyl-2-hexadecanoyl-sn-glycero-3-phosphocholine + CoA [RHEA:37655]
  dodecanoyl-CoA + 1-hexadecanoyl-sn-glycero-3-phosphocholine = 1-hexadecanoyl-2-dodecanoyl-sn-glycero-3-phosphocholine + CoA [RHEA:37515]
  1-hexadecanoyl-sn-glycero-3-phosphocholine + acetyl-CoA = 1-hexadecanoyl-2-acetyl-sn-glycero-3-phosphocholine + CoA [RHEA:37703]
  a 1-O-(1Z-alkenyl)-sn-glycero-3-phosphocholine + an acyl-CoA = a 1-O-(1Z-alkenyl)-2-acyl-sn-glycero-3-phosphocholine + CoA [RHEA:10344]
  a 1-acyl-sn-glycero-3-phosphocholine + hexadecanoyl-CoA = 1-acyl-2-hexadecanoyl-sn-glycero-3-phosphocholine + CoA [RHEA:37803]
  (4Z,7Z,10Z,13Z,16Z,19Z)-docosahexaenoyl-CoA + 1-hexadecanoyl-sn-glycero-3-phosphocholine = 1-hexadecanoyl-2-(4Z,7Z,10Z,13Z,16Z,19Z-docosahexaenoyl)-sn-glycero-3-phosphocholine + CoA [RHEA:37475]
  1-acyl-sn-glycero-3-phospho-(1'-sn-glycerol) + an acyl-CoA = a 1,2-diacyl-sn-glycero-3-phospho-(1'-sn-glycerol) + CoA [RHEA:33203]
  tetradecanoyl-CoA + 1-hexadecanoyl-sn-glycero-3-phosphocholine = 1-hexadecanoyl-2-tetradecanoyl-sn-glycero-3-phosphocholine + CoA [RHEA:37867]
  octanoyl-CoA + 1-hexadecanoyl-sn-glycero-3-phosphocholine = 1-hexadecanoyl-2-octanoyl-sn-glycero-3-phosphocholine + CoA [RHEA:37859]
  1-acyl-sn-glycero-3-phospho-(1'-sn-glycerol) + hexadecanoyl-CoA = 1-acyl-2-hexadecanoyl-sn-glycero-3-phospho-(1'-sn-glycerol) + CoA [RHEA:37807]
  1-O-hexadecyl-sn-glycero-3-phosphocholine + hexadecanoyl-CoA = 1-O-hexadecyl-2-hexadecanoyl-sn-glycero-3-phosphocholine + CoA [RHEA:37811]
  a 1-O-(1Z-alkenyl)-sn-glycero-3-phosphocholine + hexadecanoyl-CoA = 1-O-(1Z)-alkenyl-2-hexadecanoyl-sn-glycero-3-phosphocholine + CoA [RHEA:37819]
  a 1-acyl-sn-glycero-3-phosphate + hexadecanoyl-CoA = 1-acyl-2-hexadecanoyl-sn-glycero-3-phosphate + CoA [RHEA:33315]
  eicosanoyl-CoA + 1-hexadecanoyl-sn-glycero-3-phosphocholine = 1-hexadecanoyl-2-eicosanoyl-sn-glycero-3-phosphocholine + CoA [RHEA:43264]
  1-hexadecanoyl-sn-glycero-3-phospho-(1'-sn-glycerol) + hexadecanoyl-CoA = 1,2-dihexadecanoyl-sn-glycero-3-phospho-(1'-sn-glycerol) + CoA [RHEA:35851]
  hexanoyl-CoA + 1-hexadecanoyl-sn-glycero-3-phosphocholine = 1-hexadecanoyl-2-hexanoyl-sn-glycero-3-phosphocholine + CoA [RHEA:37855]
  1-eicosanoyl-sn-glycero-3-phosphocholine + hexadecanoyl-CoA = 1-eicosanoyl-2-hexadecanoyl-sn-glycero-3-phosphocholine + CoA [RHEA:37843]
  decanoyl-CoA + 1-hexadecanoyl-sn-glycero-3-phosphocholine = 1-hexadecanoyl-2-decanoyl-sn-glycero-3-phosphocholine + CoA [RHEA:37863]
  1-O-octadecyl-sn-glycero-3-phosphocholine + hexadecanoyl-CoA = 1-O-octadecyl-2-hexadecanoyl-sn-glycero-3-phosphocholine + CoA [RHEA:37839]
Member: 1-acylglycerophosphocholine O-acyltransferase (EC 2.3.1.23); 1-acylglycerol-3-phosphate O-acyltransferase (EC 2.3.1.51); 1-alkylglycerophosphocholine O-acetyltransferase (EC 2.3.1.67); plasmalogen synthase (EC 2.3.1.25). Genes: LPCAT1 (A0A2Y9NVS4)
  a 1-acyl-sn-glycero-3-phosphocholine + an acyl-CoA = a 1,2-diacyl-sn-glycero-3-phosphocholine + CoA [RHEA:12937]
  1-hexadecanoyl-sn-glycero-3-phosphocholine + (9Z)-octadecenoyl-CoA = 1-hexadecanoyl-2-(9Z-octadecenoyl)-sn-glycero-3-phosphocholine + CoA [RHEA:35991]
  (9Z,12Z)-octadecadienoyl-CoA + 1-hexadecanoyl-sn-glycero-3-phosphocholine = 1-hexadecanoyl-2-(9Z,12Z-octadecadienoyl)-sn-glycero-3-phosphocholine + CoA [RHEA:35995]
  a 1-acyl-sn-glycero-3-phosphate + an acyl-CoA = a 1,2-diacyl-sn-glycero-3-phosphate + CoA [RHEA:19709]
  a 1-O-alkyl-sn-glycero-3-phosphocholine + acetyl-CoA = a 1-O-alkyl-2-acetyl-sn-glycero-3-phosphocholine + CoA [RHEA:18461]
  1-dodecanoyl-sn-glycero-3-phosphocholine + hexadecanoyl-CoA = 1-dodecanoyl-2-hexadecanoyl-sn-glycero-3-phosphocholine + CoA [RHEA:37511]
  1-octadecanoyl-sn-glycero-3-phosphocholine + hexadecanoyl-CoA = 1-octadecanoyl-2-hexadecanoyl-sn-glycero-3-phosphocholine + CoA [RHEA:37527]
  a 1-O-(1Z-alkenyl)-sn-glycero-3-phosphocholine + an acyl-CoA = a 1-O-(1Z-alkenyl)-2-acyl-sn-glycero-3-phosphocholine + CoA [RHEA:10344]
  1-hexadecanoyl-sn-glycero-3-phosphocholine + hexadecanoyl-CoA = 1,2-dihexadecanoyl-sn-glycero-3-phosphocholine + CoA [RHEA:35983]
  dodecanoyl-CoA + 1-hexadecanoyl-sn-glycero-3-phosphocholine = 1-hexadecanoyl-2-dodecanoyl-sn-glycero-3-phosphocholine + CoA [RHEA:37515]
  1-tetradecanoyl-sn-glycero-3-phosphocholine + hexadecanoyl-CoA = 1-tetradecanoyl-2-hexadecanoyl-sn-glycero-3-phosphocholine + CoA [RHEA:37655]
  1-(9Z-octadecenoyl)-sn-glycero-3-phosphocholine + hexadecanoyl-CoA = 1-(9Z-octadecenoyl)-2-hexadecanoyl-sn-glycero-3-phosphocholine + CoA [RHEA:37383]
  1-hexadecanoyl-sn-glycero-3-phosphocholine + acetyl-CoA = 1-hexadecanoyl-2-acetyl-sn-glycero-3-phosphocholine + CoA [RHEA:37703]
  1-O-hexadecyl-sn-glycero-3-phosphocholine + acetyl-CoA = 1-O-hexadecyl-2-acetyl-sn-glycero-3-phosphocholine + CoA [RHEA:37719]
  (4Z,7Z,10Z,13Z,16Z,19Z)-docosahexaenoyl-CoA + 1-hexadecanoyl-sn-glycero-3-phosphocholine = 1-hexadecanoyl-2-(4Z,7Z,10Z,13Z,16Z,19Z-docosahexaenoyl)-sn-glycero-3-phosphocholine + CoA [RHEA:37475]
  a 1-acyl-sn-glycero-3-phosphocholine + hexadecanoyl-CoA = 1-acyl-2-hexadecanoyl-sn-glycero-3-phosphocholine + CoA [RHEA:37803]
  1-acyl-sn-glycero-3-phospho-(1'-sn-glycerol) + an acyl-CoA = a 1,2-diacyl-sn-glycero-3-phospho-(1'-sn-glycerol) + CoA [RHEA:33203]
  a 1-O-(1Z-alkenyl)-sn-glycero-3-phosphocholine + hexadecanoyl-CoA = 1-O-(1Z)-alkenyl-2-hexadecanoyl-sn-glycero-3-phosphocholine + CoA [RHEA:37819]
  octanoyl-CoA + 1-hexadecanoyl-sn-glycero-3-phosphocholine = 1-hexadecanoyl-2-octanoyl-sn-glycero-3-phosphocholine + CoA [RHEA:37859]
  1-O-octadecyl-sn-glycero-3-phosphocholine + hexadecanoyl-CoA = 1-O-octadecyl-2-hexadecanoyl-sn-glycero-3-phosphocholine + CoA [RHEA:37839]
  1-eicosanoyl-sn-glycero-3-phosphocholine + hexadecanoyl-CoA = 1-eicosanoyl-2-hexadecanoyl-sn-glycero-3-phosphocholine + CoA [RHEA:37843]
  tetradecanoyl-CoA + 1-hexadecanoyl-sn-glycero-3-phosphocholine = 1-hexadecanoyl-2-tetradecanoyl-sn-glycero-3-phosphocholine + CoA [RHEA:37867]
  1-acyl-sn-glycero-3-phospho-(1'-sn-glycerol) + hexadecanoyl-CoA = 1-acyl-2-hexadecanoyl-sn-glycero-3-phospho-(1'-sn-glycerol) + CoA [RHEA:37807]
  a 1-acyl-sn-glycero-3-phosphate + hexadecanoyl-CoA = 1-acyl-2-hexadecanoyl-sn-glycero-3-phosphate + CoA [RHEA:33315]
  1-O-hexadecyl-sn-glycero-3-phosphocholine + hexadecanoyl-CoA = 1-O-hexadecyl-2-hexadecanoyl-sn-glycero-3-phosphocholine + CoA [RHEA:37811]
  decanoyl-CoA + 1-hexadecanoyl-sn-glycero-3-phosphocholine = 1-hexadecanoyl-2-decanoyl-sn-glycero-3-phosphocholine + CoA [RHEA:37863]
  1-hexadecanoyl-sn-glycero-3-phospho-(1'-sn-glycerol) + hexadecanoyl-CoA = 1,2-dihexadecanoyl-sn-glycero-3-phospho-(1'-sn-glycerol) + CoA [RHEA:35851]
  hexanoyl-CoA + 1-hexadecanoyl-sn-glycero-3-phosphocholine = 1-hexadecanoyl-2-hexanoyl-sn-glycero-3-phosphocholine + CoA [RHEA:37855]
  eicosanoyl-CoA + 1-hexadecanoyl-sn-glycero-3-phosphocholine = 1-hexadecanoyl-2-eicosanoyl-sn-glycero-3-phosphocholine + CoA [RHEA:43264]
Member: 1-acylglycerophosphocholine O-acyltransferase (EC 2.3.1.23); 1-acylglycerol-3-phosphate O-acyltransferase (EC 2.3.1.51); 1-alkylglycerophosphocholine O-acetyltransferase (EC 2.3.1.67); plasmalogen synthase (EC 2.3.1.25). Genes: LPCAT1 (A0A2Y9P164)
  a 1-acyl-sn-glycero-3-phosphocholine + an acyl-CoA = a 1,2-diacyl-sn-glycero-3-phosphocholine + CoA [RHEA:12937]
  1-hexadecanoyl-sn-glycero-3-phosphocholine + (9Z)-octadecenoyl-CoA = 1-hexadecanoyl-2-(9Z-octadecenoyl)-sn-glycero-3-phosphocholine + CoA [RHEA:35991]
  (9Z,12Z)-octadecadienoyl-CoA + 1-hexadecanoyl-sn-glycero-3-phosphocholine = 1-hexadecanoyl-2-(9Z,12Z-octadecadienoyl)-sn-glycero-3-phosphocholine + CoA [RHEA:35995]
  a 1-acyl-sn-glycero-3-phosphate + an acyl-CoA = a 1,2-diacyl-sn-glycero-3-phosphate + CoA [RHEA:19709]
  a 1-O-alkyl-sn-glycero-3-phosphocholine + acetyl-CoA = a 1-O-alkyl-2-acetyl-sn-glycero-3-phosphocholine + CoA [RHEA:18461]
  1-tetradecanoyl-sn-glycero-3-phosphocholine + hexadecanoyl-CoA = 1-tetradecanoyl-2-hexadecanoyl-sn-glycero-3-phosphocholine + CoA [RHEA:37655]
  1-octadecanoyl-sn-glycero-3-phosphocholine + hexadecanoyl-CoA = 1-octadecanoyl-2-hexadecanoyl-sn-glycero-3-phosphocholine + CoA [RHEA:37527]
  1-hexadecanoyl-sn-glycero-3-phosphocholine + acetyl-CoA = 1-hexadecanoyl-2-acetyl-sn-glycero-3-phosphocholine + CoA [RHEA:37703]
  1-O-hexadecyl-sn-glycero-3-phosphocholine + acetyl-CoA = 1-O-hexadecyl-2-acetyl-sn-glycero-3-phosphocholine + CoA [RHEA:37719]
  1-(9Z-octadecenoyl)-sn-glycero-3-phosphocholine + hexadecanoyl-CoA = 1-(9Z-octadecenoyl)-2-hexadecanoyl-sn-glycero-3-phosphocholine + CoA [RHEA:37383]
  dodecanoyl-CoA + 1-hexadecanoyl-sn-glycero-3-phosphocholine = 1-hexadecanoyl-2-dodecanoyl-sn-glycero-3-phosphocholine + CoA [RHEA:37515]
  1-hexadecanoyl-sn-glycero-3-phosphocholine + hexadecanoyl-CoA = 1,2-dihexadecanoyl-sn-glycero-3-phosphocholine + CoA [RHEA:35983]
  1-dodecanoyl-sn-glycero-3-phosphocholine + hexadecanoyl-CoA = 1-dodecanoyl-2-hexadecanoyl-sn-glycero-3-phosphocholine + CoA [RHEA:37511]
  a 1-O-(1Z-alkenyl)-sn-glycero-3-phosphocholine + an acyl-CoA = a 1-O-(1Z-alkenyl)-2-acyl-sn-glycero-3-phosphocholine + CoA [RHEA:10344]
  (4Z,7Z,10Z,13Z,16Z,19Z)-docosahexaenoyl-CoA + 1-hexadecanoyl-sn-glycero-3-phosphocholine = 1-hexadecanoyl-2-(4Z,7Z,10Z,13Z,16Z,19Z-docosahexaenoyl)-sn-glycero-3-phosphocholine + CoA [RHEA:37475]
  a 1-acyl-sn-glycero-3-phosphocholine + hexadecanoyl-CoA = 1-acyl-2-hexadecanoyl-sn-glycero-3-phosphocholine + CoA [RHEA:37803]
  1-acyl-sn-glycero-3-phospho-(1'-sn-glycerol) + an acyl-CoA = a 1,2-diacyl-sn-glycero-3-phospho-(1'-sn-glycerol) + CoA [RHEA:33203]
  tetradecanoyl-CoA + 1-hexadecanoyl-sn-glycero-3-phosphocholine = 1-hexadecanoyl-2-tetradecanoyl-sn-glycero-3-phosphocholine + CoA [RHEA:37867]
  a 1-O-(1Z-alkenyl)-sn-glycero-3-phosphocholine + hexadecanoyl-CoA = 1-O-(1Z)-alkenyl-2-hexadecanoyl-sn-glycero-3-phosphocholine + CoA [RHEA:37819]
  octanoyl-CoA + 1-hexadecanoyl-sn-glycero-3-phosphocholine = 1-hexadecanoyl-2-octanoyl-sn-glycero-3-phosphocholine + CoA [RHEA:37859]
  decanoyl-CoA + 1-hexadecanoyl-sn-glycero-3-phosphocholine = 1-hexadecanoyl-2-decanoyl-sn-glycero-3-phosphocholine + CoA [RHEA:37863]
  1-O-hexadecyl-sn-glycero-3-phosphocholine + hexadecanoyl-CoA = 1-O-hexadecyl-2-hexadecanoyl-sn-glycero-3-phosphocholine + CoA [RHEA:37811]
  eicosanoyl-CoA + 1-hexadecanoyl-sn-glycero-3-phosphocholine = 1-hexadecanoyl-2-eicosanoyl-sn-glycero-3-phosphocholine + CoA [RHEA:43264]
  a 1-acyl-sn-glycero-3-phosphate + hexadecanoyl-CoA = 1-acyl-2-hexadecanoyl-sn-glycero-3-phosphate + CoA [RHEA:33315]
  1-acyl-sn-glycero-3-phospho-(1'-sn-glycerol) + hexadecanoyl-CoA = 1-acyl-2-hexadecanoyl-sn-glycero-3-phospho-(1'-sn-glycerol) + CoA [RHEA:37807]
  1-hexadecanoyl-sn-glycero-3-phospho-(1'-sn-glycerol) + hexadecanoyl-CoA = 1,2-dihexadecanoyl-sn-glycero-3-phospho-(1'-sn-glycerol) + CoA [RHEA:35851]
  hexanoyl-CoA + 1-hexadecanoyl-sn-glycero-3-phosphocholine = 1-hexadecanoyl-2-hexanoyl-sn-glycero-3-phosphocholine + CoA [RHEA:37855]
  1-eicosanoyl-sn-glycero-3-phosphocholine + hexadecanoyl-CoA = 1-eicosanoyl-2-hexadecanoyl-sn-glycero-3-phosphocholine + CoA [RHEA:37843]
  1-O-octadecyl-sn-glycero-3-phosphocholine + hexadecanoyl-CoA = 1-O-octadecyl-2-hexadecanoyl-sn-glycero-3-phosphocholine + CoA [RHEA:37839]
Member: phosphatidate phosphatase (EC 3.1.3.4); diacylglycerol diphosphate phosphatase (EC 3.6.1.75). Genes: PLPP4 (A0A2Y9MZ13), PLPP5 (A0A2Y9N689), LOC111173521 (A0A2Y9N6A3)
  a 1,2-diacyl-sn-glycero-3-phosphate + H2O = a 1,2-diacyl-sn-glycerol + phosphate [RHEA:27429]
  a 1,2-diacyl-sn-glycerol 3-diphosphate + H2O = a 1,2-diacyl-sn-glycero-3-phosphate + phosphate + H(+) [RHEA:27449]
  1-(9Z-octadecenoyl)-sn-glycero-3-phosphate + H2O = 1-(9Z-octadecenoyl)-sn-glycerol + phosphate [RHEA:39835]
  1,2-dioctanoyl-sn-glycero-3-phosphate + H2O = 1,2-dioctanoyl-sn-glycerol + phosphate [RHEA:42860]
  1,2-dioctanoyl-sn-glycero-3-diphosphate + H2O = 1,2-dioctanoyl-sn-glycero-3-phosphate + phosphate + H(+) [RHEA:42856]
Member: phosphatidate phosphatase (EC 3.1.3.4); diacylglycerol diphosphate phosphatase (EC 3.6.1.75). Genes: LOC111173521 (A0A2Y9MWZ6)
  a 1,2-diacyl-sn-glycero-3-phosphate + H2O = a 1,2-diacyl-sn-glycerol + phosphate [RHEA:27429]
  1-(9Z-octadecenoyl)-sn-glycero-3-phosphate + H2O = 1-(9Z-octadecenoyl)-sn-glycerol + phosphate [RHEA:39835]
  a 1,2-diacyl-sn-glycerol 3-diphosphate + H2O = a 1,2-diacyl-sn-glycero-3-phosphate + phosphate + H(+) [RHEA:27449]
  1,2-dioctanoyl-sn-glycero-3-phosphate + H2O = 1,2-dioctanoyl-sn-glycerol + phosphate [RHEA:42860]
  1,2-dioctanoyl-sn-glycero-3-diphosphate + H2O = 1,2-dioctanoyl-sn-glycero-3-phosphate + phosphate + H(+) [RHEA:42856]
Member: phosphatidate phosphatase (EC 3.1.3.4); diacylglycerol diphosphate phosphatase (EC 3.6.1.75); 2-lysophosphatidate phosphatase (EC 3.1.3.106). Genes: PLPP1 (A0A2Y9Q6S2)
  a 1,2-diacyl-sn-glycero-3-phosphate + H2O = a 1,2-diacyl-sn-glycerol + phosphate [RHEA:27429]
  (9Z)-octadecenoyl-sn-glycero-3-phosphate + H2O = (9Z-octadecenoyl)-glycerol + phosphate [RHEA:50884]
  a monoacyl-sn-glycero-3-phosphate + H2O = a monoacylglycerol + phosphate [RHEA:46736]
  1,2-dihexadecanoyl-sn-glycero-3-phosphate + H2O = 1,2-dihexadecanoyl-sn-glycerol + phosphate [RHEA:43236]
  an N-acylsphing-4-enine 1-phosphate + H2O = an N-acylsphing-4-enine + phosphate [RHEA:33743]
  1,2-di-(9Z-octadecenoyl)-sn-glycero-3-phosphate + H2O = 1,2-di-(9Z-octadecenoyl)-sn-glycerol + phosphate [RHEA:43244]
  sphing-4-enine 1-phosphate + H2O = sphing-4-enine + phosphate [RHEA:27518]
  N-(9Z-octadecenoyl)-ethanolamine phosphate + H2O = N-(9Z-octadecenoyl) ethanolamine + phosphate [RHEA:62160]
  N-(octanoyl)-sphing-4-enine-1-phosphate + H2O = N-octanoylsphing-4-enine + phosphate [RHEA:62040]
  a 1,2-diacyl-sn-glycerol 3-diphosphate + H2O = a 1,2-diacyl-sn-glycero-3-phosphate + phosphate + H(+) [RHEA:27449]
  1-(9Z-octadecenoyl)-sn-glycero-3-phosphate + H2O = 1-(9Z-octadecenoyl)-sn-glycerol + phosphate [RHEA:39835]
  1-hexadecanoyl-2-(9Z-octadecenoyl)-sn-glycero-3-phosphate + H2O = 1-hexadecanoyl-2-(9Z-octadecenoyl)-sn-glycerol + phosphate [RHEA:41255]
  a 1-acyl-sn-glycero-3-phosphate + H2O = a 1-acyl-sn-glycerol + phosphate [RHEA:33155]
Member: phosphatidate phosphatase (EC 3.1.3.4); diacylglycerol diphosphate phosphatase (EC 3.6.1.75); 2-lysophosphatidate phosphatase (EC 3.1.3.106). Genes: PLPP1 (A0A2Y9Q6R4)
  a 1,2-diacyl-sn-glycero-3-phosphate + H2O = a 1,2-diacyl-sn-glycerol + phosphate [RHEA:27429]
  N-(octanoyl)-sphing-4-enine-1-phosphate + H2O = N-octanoylsphing-4-enine + phosphate [RHEA:62040]
  sphing-4-enine 1-phosphate + H2O = sphing-4-enine + phosphate [RHEA:27518]
  (9Z)-octadecenoyl-sn-glycero-3-phosphate + H2O = (9Z-octadecenoyl)-glycerol + phosphate [RHEA:50884]
  N-(9Z-octadecenoyl)-ethanolamine phosphate + H2O = N-(9Z-octadecenoyl) ethanolamine + phosphate [RHEA:62160]
  a monoacyl-sn-glycero-3-phosphate + H2O = a monoacylglycerol + phosphate [RHEA:46736]
  1,2-di-(9Z-octadecenoyl)-sn-glycero-3-phosphate + H2O = 1,2-di-(9Z-octadecenoyl)-sn-glycerol + phosphate [RHEA:43244]
  an N-acylsphing-4-enine 1-phosphate + H2O = an N-acylsphing-4-enine + phosphate [RHEA:33743]
  1,2-dihexadecanoyl-sn-glycero-3-phosphate + H2O = 1,2-dihexadecanoyl-sn-glycerol + phosphate [RHEA:43236]
  1-(9Z-octadecenoyl)-sn-glycero-3-phosphate + H2O = 1-(9Z-octadecenoyl)-sn-glycerol + phosphate [RHEA:39835]
  a 1,2-diacyl-sn-glycerol 3-diphosphate + H2O = a 1,2-diacyl-sn-glycero-3-phosphate + phosphate + H(+) [RHEA:27449]
  a 1-acyl-sn-glycero-3-phosphate + H2O = a 1-acyl-sn-glycerol + phosphate [RHEA:33155]
  1-hexadecanoyl-2-(9Z-octadecenoyl)-sn-glycero-3-phosphate + H2O = 1-hexadecanoyl-2-(9Z-octadecenoyl)-sn-glycerol + phosphate [RHEA:41255]
Member: phosphatidate phosphatase (EC 3.1.3.4); diacylglycerol diphosphate phosphatase (EC 3.6.1.75); 2-lysophosphatidate phosphatase (EC 3.1.3.106). Genes: PLPP1 (A0A2Y9QCK4)
  a 1,2-diacyl-sn-glycero-3-phosphate + H2O = a 1,2-diacyl-sn-glycerol + phosphate [RHEA:27429]
  N-(9Z-octadecenoyl)-ethanolamine phosphate + H2O = N-(9Z-octadecenoyl) ethanolamine + phosphate [RHEA:62160]
  1,2-dihexadecanoyl-sn-glycero-3-phosphate + H2O = 1,2-dihexadecanoyl-sn-glycerol + phosphate [RHEA:43236]
  a monoacyl-sn-glycero-3-phosphate + H2O = a monoacylglycerol + phosphate [RHEA:46736]
  (9Z)-octadecenoyl-sn-glycero-3-phosphate + H2O = (9Z-octadecenoyl)-glycerol + phosphate [RHEA:50884]
  N-(octanoyl)-sphing-4-enine-1-phosphate + H2O = N-octanoylsphing-4-enine + phosphate [RHEA:62040]
  sphing-4-enine 1-phosphate + H2O = sphing-4-enine + phosphate [RHEA:27518]
  1,2-di-(9Z-octadecenoyl)-sn-glycero-3-phosphate + H2O = 1,2-di-(9Z-octadecenoyl)-sn-glycerol + phosphate [RHEA:43244]
  an N-acylsphing-4-enine 1-phosphate + H2O = an N-acylsphing-4-enine + phosphate [RHEA:33743]
  a 1,2-diacyl-sn-glycerol 3-diphosphate + H2O = a 1,2-diacyl-sn-glycero-3-phosphate + phosphate + H(+) [RHEA:27449]
  1-(9Z-octadecenoyl)-sn-glycero-3-phosphate + H2O = 1-(9Z-octadecenoyl)-sn-glycerol + phosphate [RHEA:39835]
  1-hexadecanoyl-2-(9Z-octadecenoyl)-sn-glycero-3-phosphate + H2O = 1-hexadecanoyl-2-(9Z-octadecenoyl)-sn-glycerol + phosphate [RHEA:41255]
  a 1-acyl-sn-glycero-3-phosphate + H2O = a 1-acyl-sn-glycerol + phosphate [RHEA:33155]
Member: phosphatidate phosphatase (EC 3.1.3.4); diacylglycerol diphosphate phosphatase (EC 3.6.1.75); 2-lysophosphatidate phosphatase (EC 3.1.3.106). Genes: PLPP1 (A0A2Y9QCR0)
  a 1,2-diacyl-sn-glycero-3-phosphate + H2O = a 1,2-diacyl-sn-glycerol + phosphate [RHEA:27429]
  N-(9Z-octadecenoyl)-ethanolamine phosphate + H2O = N-(9Z-octadecenoyl) ethanolamine + phosphate [RHEA:62160]
  1,2-di-(9Z-octadecenoyl)-sn-glycero-3-phosphate + H2O = 1,2-di-(9Z-octadecenoyl)-sn-glycerol + phosphate [RHEA:43244]
  1,2-dihexadecanoyl-sn-glycero-3-phosphate + H2O = 1,2-dihexadecanoyl-sn-glycerol + phosphate [RHEA:43236]
  (9Z)-octadecenoyl-sn-glycero-3-phosphate + H2O = (9Z-octadecenoyl)-glycerol + phosphate [RHEA:50884]
  N-(octanoyl)-sphing-4-enine-1-phosphate + H2O = N-octanoylsphing-4-enine + phosphate [RHEA:62040]
  a monoacyl-sn-glycero-3-phosphate + H2O = a monoacylglycerol + phosphate [RHEA:46736]
  sphing-4-enine 1-phosphate + H2O = sphing-4-enine + phosphate [RHEA:27518]
  an N-acylsphing-4-enine 1-phosphate + H2O = an N-acylsphing-4-enine + phosphate [RHEA:33743]
  a 1,2-diacyl-sn-glycerol 3-diphosphate + H2O = a 1,2-diacyl-sn-glycero-3-phosphate + phosphate + H(+) [RHEA:27449]
  1-(9Z-octadecenoyl)-sn-glycero-3-phosphate + H2O = 1-(9Z-octadecenoyl)-sn-glycerol + phosphate [RHEA:39835]
  1-hexadecanoyl-2-(9Z-octadecenoyl)-sn-glycero-3-phosphate + H2O = 1-hexadecanoyl-2-(9Z-octadecenoyl)-sn-glycerol + phosphate [RHEA:41255]
  a 1-acyl-sn-glycero-3-phosphate + H2O = a 1-acyl-sn-glycerol + phosphate [RHEA:33155]
Other members. Genes: PLPP4 (A0A2Y9MPT1), PLPP5 (A0A2Y9MWY2), LOC111173521 (A0A2Y9MX01)
